Nutrient uptake > sulfur assimilation > sulfate assimilation > ATP sulfurylase (APS)
Sequoiadendron giganteum, MapMan bin assignment (PLAZA 5.0)

Identifier: 25.2.1.1
Parent bin: Nutrient uptake > sulfur assimilation > sulfate assimilation

Genes assigned to this bin (2):
- SEGI_24221
- SEGI_36870
